One subsystem of AGORA2 Gabonibacter massiliensis DSM 101039, a genome-scale metabolic model of Gabonibacter massiliensis DSM 101039, version 2.01: 8 reactions and 14 genes.
Reactions are grouped by the subsystem they have in other AGORA2 strains.

1. Arginine deiminase, EC 3.5.3.6
   L-arginine + H2O -> L-citrulline + Ammonium  (cytoplasm)
   Genes: BN3283_RS01395

2. arginine decarboxylase, EC 4.1.1.19
   L-arginine + H+ -> agmatinium(2+) + CO2  (cytoplasm)
   Genes: BN3283_RS13020

3. agmatinase, EC 3.5.3.11
   agmatinium(2+) + H2O -> Putrescine + Urea  (cytoplasm)
   Genes: BN3283_RS13035

4. urease, EC 3.5.1.5
   H2O + 2 H+ + Urea -> CO2 + 2 Ammonium  (cytoplasm)
   Genes: (BN3283_RS08980 and BN3283_RS08985 and BN3283_RS08975) or (BN3283_RS09000 and BN3283_RS08990 and BN3283_RS08995 and BN3283_RS09005)

5. Carbamate kinase, EC 2.7.2.2
   ATP + CO2 + Ammonium <-> ADP + Carbamoyl phosphate + 2 H+  (cytoplasm)
   Genes: BN3283_RS01115

6. methylthioadenosine nucleosidase, EC 3.2.2.16
   5-Methylthioadenosine + H2O -> 5-Methylthio-D-ribose + Adenine  (cytoplasm)
   Genes: BN3283_RS08335 and BN3283_RS08335

7. 5-Methylthioribose-1-Phosphate Isomerase, EC 5.3.1.23
   5-Methylthio-5-deoxy-D-ribose 1-phosphate <-> 5-Methylthio-5-deoxy-D-ribulose 1-phosphate  (cytoplasm)
   Genes: BN3283_RS11385

8. ornithine transaminase, EC 2.6.1.13
   2-Oxoglutarate + Ornithine -> L-Glutamate 5-semialdehyde + L-glutamate  (cytoplasm)
   Genes: BN3283_RS07620

Genes: BN3283_RS13035, BN3283_RS01395, BN3283_RS13020, BN3283_RS01115, BN3283_RS08335, BN3283_RS11385, BN3283_RS07620, BN3283_RS08980, BN3283_RS08985, BN3283_RS08975, BN3283_RS09000, BN3283_RS08990, BN3283_RS08995, BN3283_RS09005

Subsystem: Arginine and proline metabolism